Organism: Phyllostachys edulis
Source: MapMan bin assignment (PLAZA 5.0)

Genes assigned to this bin (2):
- PH02Gene10828
- PH02Gene42572

MapMan bin: Vesicle trafficking > post-Golgi trafficking > clathrin coated vesicle (CCV) machinery > CCV accessory factor activities > regulatory protein (MTV1)
Identifier: 22.3.1.8.3
Parent bin: Vesicle trafficking > post-Golgi trafficking > clathrin coated vesicle (CCV) machinery > CCV accessory factor activities
